A KEGG organism pathway
Organism: Macaca fascicularis (crab-eating macaque) (Eukaryotes > Animals > Mammals > Primates)
Genes are placed on KEGG's reference pathway by orthology. The organism may not use every step.

## Interactions and regulation (reference wiring, genes placed by orthology)
* 102118733 [IGH] group (102118733 [IGH], 102122532 [IGH], 102124047 [IGH], 102124737 [IGH], 102125506 [IGH], 102127638 [IGH], 102128954 [IGH], 102129333 [IGH], 102132406 [IGH], 102135686 [IGH], 102136084 [IGH], 102136483 [IGH], 102136874 [IGH], 102137633 [IGH], 102139130 [IGH], 102140263 [IGH], 102141453 [IGH], 107128638 [IGH], 107130290 [IGH], 123574606 [IGH], 135971582 [IGH]) activates FCGR2A.
* FCGR2A indirectly activates RAC1/102134837 [RAC1].
* RAC1/102134837 [RAC1] activates the complex of WASF1/WASF2/WASF3 + ABI1 + NCKAP1L/NCKAP1 + CYFIP2/CYFIP1 + BRK1/102127530 [C3ORF10].
* SRC activates FCGR2A by phosphorylation.
* CYTH1 group (CYTH1, CYTH4, CYTH2, CYTH3) activates ARF6.
* ARF6 activates ARF1/102115409 [ARF1_2]/102145963 [ARF1_2].
* ARF1/102115409 [ARF1_2]/102145963 [ARF1_2] activates the complex of WASF1/WASF2/WASF3 + ABI1 + NCKAP1L/NCKAP1 + CYFIP2/CYFIP1 + BRK1/102127530 [C3ORF10].
* ARHGEF1 activates RHOA and CDC42/102124817 [CDC42]/102125726 [CDC42].
* CDC42/102124817 [CDC42]/102125726 [CDC42] indirectly activates ACTG1 group (ACTG1, ACTB, 102118153 [ACTB_G1], 102120642 [ACTB_G1], 102145994 [ACTB_G1]).
* RHOA indirectly activates ACTG1 group.
* WASF1/WASF2/WASF3 activates ACTR2 group (ACTR2, ACTR3B, ACTR3, ARPC5, ARPC5L, ARPC4, ARPC3, ARPC1A, ARPC1B, ARPC2, 102115869 [ARPC5], 102135583 [ARPC3]).
* ACTR2 group activates ACTG1 group.
* MYO1B group (MYO1B, MYO1C, MYO1H, MYO1G, MYO1A, MYO1D, MYO1E, MYO1F, MYO5A, MYO5B, MYO5C, MYO6, MYO10, MYH9, MYH14, MYH11, MYH10) binds ACTG1 group.
* RAC1/102134837 [RAC1] activates WASF2.
* WASF2 activates ACTR2 group.
* F2 activates LPAR1 group (LPAR1, LPAR2, LPAR4, LPAR5, F2R, 102125640 [LPAR1], 102142017 [LPAR1]).
* LPAR1 group activates GNA12/GNA13.
* GNA12/GNA13 activates ARHGEF1/ARHGEF11/ARHGEF12.
* ARHGEF1/ARHGEF11/ARHGEF12 activates RHOA.
* RHOA activates ROCK1/ROCK2.
* 1-Acyl-sn-glycerol 3-phosphate activates LPAR1 group.
* NHERF1 activates EZR.
* EZR indirectly activates RHOA.
* TUBA1A group (TUBA1A, TUBA8, TUBA1B, TUBA3E, TUBA4A, TUBA1C, TUBAL3, 102121218 [TUBA]) inhibits ARHGEF2.
* ARHGEF2 activates RHOA.
* CDC42/102124817 [CDC42]/102125726 [CDC42] activates WASL.
* WASL activates ACTR2 group.
* TUBB4B group (TUBB4B, TUBB, TUBB3, TUBB2A, TUBB6, TUBB1, TUBB4A, 101866604 [TUBB], 102123543 [TUBB], 102125060 [TUBB], 102131065 [TUBB], 102137566 [TUBB], 102139269 [TUBB], 123569396 [TUBB], 135964855 [TUBB], 135969579 [TUBB], 135970856 [TUBB]) inhibits ARHGEF2.
* IL1B activates IL1R1.
* IL1R1 activates the complex of MYD88 + TIRAP.
* PTPN6/PTPN11 inhibits TRAF6.
* TRAF6 activates the complex of TAB1/TAB2/TAB3 + MAP3K7.
* The complex of TAB1/TAB2/TAB3 + MAP3K7 activates the complex of IKBKB + CHUK + IKBKG/135964355 [IKBKG] by phosphorylation.
* The complex of TAB1/TAB2/TAB3 + MAP3K7 indirectly activates MAPK3/MAPK1, MAPK9/MAPK10/MAPK8 and MAPK12 group (MAPK12, MAPK13, MAPK14, MAPK11).
* The complex of IKBKB + CHUK + IKBKG/135964355 [IKBKG] phosphorylates NFKBIA/NFKBIB.
* NFKBIA/NFKBIB dissociates from the complex of RELA + NFKB1.
* The complex of RELA + NFKB1 induces expression of TNF, IL1B, IL6 and CXCL8.
* MAPK9/MAPK10/MAPK8 activates FOS/JUN by phosphorylation.
* FOS/JUN induces expression of TNF, IL1B, IL6 and CXCL8.
* MAPK3/MAPK1 activates FOS/JUN by phosphorylation.
* MAPK12 group activates FOS/JUN by phosphorylation.
* NCK1/NCK2 activates WIPF1/WIPF3/WIPF2.
* WIPF1/WIPF3/WIPF2 activates WASL.
* Lipopolysaccharide activates TLR4.
* TLR4 activates the complex of MYD88 + TIRAP.
* TLR5 activates MYD88.
* MYD88 activates IRAK1/IRAK4.
* IRAK1/IRAK4 activates TRAF6.
* RPS3 activates RELA.
* TNF activates TNFRSF1A.
* TNFRSF1A activates TRADD and the complex of FADD + TRADD.
* TRADD activates TRAF2.
* TRAF2 activates RIPK1.
* RIPK1 activates the complex of TAB1/TAB2/TAB3 + MAP3K7.
* The complex of FADD + TRADD activates CASP8.
* CASP8 activates CASP3 and CASP7.
* GAPDH/102139491 [GAPDH] activates TRAF2.
* TNFSF10 activates TNFRSF10B/TNFRSF10A.
* TNFRSF10B/TNFRSF10A activates FADD.
* FADD activates CASP8.
* FASLG activates FAS.
* FAS activates FADD.
* TMBIM6 inhibits BAK1 and BAX.
* BAX indirectly activates CYCS group (CYCS, 102117102 [CYC], 102120841 [CYC], 102123704 [CYC], 102125088 [CYC], 102127614 [CYC], 102136392 [CYC], 102141866 [CYC], 107127908 [CYC], 107130218 [CYC]).
* CYCS group activates CASP9.
* CASP9 activates CASP3 and CASP7.
* BAK1 indirectly activates CYCS group.
* ABCF2 indirectly inhibits CASP9.
* NAIP activates NLRP4.
* NLRP4 activates the complex of PYCARD + CASP1.
* NLRP3 activates the complex of PYCARD + CASP1.
* Lipopolysaccharide activates 102116921 [CASP4].
* 102116921 [CASP4] activates CASP1.
* CASP1 activates IL18 and IL1B.

## Genes
* 102139491: glyceraldehyde-3-phosphate dehydrogenase-like [K00134; EC 1.2.1.12]
* GAPDH (102141145): glyceraldehyde-3-phosphate dehydrogenase isoform X1 [K00134; EC 1.2.1.12]
* F2 (102131020): prothrombin [K01313; EC 3.4.21.5]
* CASP1 (102118885): caspase-1 [K01370; EC 3.4.22.36]
* BAX (102132255): apoptosis regulator BAX isoform X7 [K02159]
* CASP3 (102144182): caspase-3 isoform X1 [K02187; EC 3.4.22.56]
* FADD (101866285): FAS-associated death domain protein [K02373]
* NFKB1 (102138273): nuclear factor NF-kappa-B p105 subunit isoform X3 [K02580]
* NFKBIB (102130059): NF-kappa-B inhibitor beta isoform X1 [K02581]
* RIPK1 (101926590): receptor-interacting serine/threonine-protein kinase 1 isoform X1 [K02861; EC 2.7.11.1]
* RPS3 (101926445): small ribosomal subunit protein uS3 [K02985]
* TNF (102139631): tumor necrosis factor [K03156]
* TNFRSF1A (102135285): tumor necrosis factor receptor superfamily member 1A [K03158]
* TRADD (102125087): tumor necrosis factor receptor type 1-associated DEATH domain protein isoform X2 [K03171]
* TRAF2 (101925175): TNF receptor-associated factor 2 isoform X4 [K03173; EC 2.3.2.27]
* TRAF6 (102128596): TNF receptor-associated factor 6 [K03175; EC 2.3.2.27]
* F2R (102137130): proteinase-activated receptor 1 [K03914]
* LPAR4 (101864899): lysophosphatidic acid receptor 4 [K04275]
* LPAR1 (101864894): lysophosphatidic acid receptor 1 isoform X2 [K04289]
* 102125640: LOW QUALITY PROTEIN: lysophosphatidic acid receptor 1 [K04289]
* 102142017: lysophosphatidic acid receptor 1-like [K04289]
* LPAR2 (102120852): lysophosphatidic acid receptor 2 [K04291]
* GNA12 (101867258): guanine nucleotide-binding protein subunit alpha-12 isoform X1 [K04346]
* MAPK3 (102116996): mitogen-activated protein kinase 3 isoform X1 [K04371; EC 2.7.11.24]
* MAPK1 (102145011): mitogen-activated protein kinase 1 [K04371; EC 2.7.11.24]
* FOS (102143716): protein C-Fos [K04379]
* IL1R1 (102146317): interleukin-1 receptor type 1 [K04386]
* FASLG (102139406): tumor necrosis factor ligand superfamily member 6 [K04389]
* FAS (135964343): tumor necrosis factor receptor superfamily member 6 isoform X1 [K04390]
* RAC1 (101866593): ras-related C3 botulinum toxin substrate 1 isoform X2 [K04392]
* 102134837: ras-related C3 botulinum toxin substrate 1-like [K04392]
* CDC42 (101925934): cell division control protein 42 homolog isoform X1 [K04393]
* 102124817: cell division control protein 42 homolog [K04393]
* 102125726: cell division control protein 42 homolog [K04393]
* 102116921: caspase-4 isoform X1 [K04394; EC 3.4.22.57, 3.4.22.64]
* CASP7 (102127213): caspase-7 isoform X1 [K04397; EC 3.4.22.60]
* CASP8 (101865354): caspase-8 isoform X3 [K04398; EC 3.4.22.61]
* CASP9 (102126830): caspase-9 isoform X1 [K04399; EC 3.4.22.62]
* TAB1 (102122493): TGF-beta-activated kinase 1 and MAP3K7-binding protein 1 isoform X1 [K04403]
* TAB2 (101865975): TGF-beta-activated kinase 1 and MAP3K7-binding protein 2 [K04404]
* PAK1 (101866132): serine/threonine-protein kinase PAK 1 isoform X5 [K04409; EC 2.7.11.1]
* PAK2 (102115437): serine/threonine-protein kinase PAK 2 [K04410; EC 2.7.11.1]
* MAP3K7 (102140498): mitogen-activated protein kinase kinase kinase 7 isoform X1 [K04427; EC 2.7.11.25]
* MAPK9 (102118497): mitogen-activated protein kinase 9 isoform X1 [K04440; EC 2.7.11.24]
* MAPK10 (102121272): mitogen-activated protein kinase 10 isoform X1 [K04440; EC 2.7.11.24]
* MAPK8 (102126339): mitogen-activated protein kinase 8 isoform X2 [K04440; EC 2.7.11.24]
* MAPK12 (101867305): mitogen-activated protein kinase 12 isoform X1 [K04441; EC 2.7.11.24]
* MAPK13 (101867352): mitogen-activated protein kinase 13 isoform X2 [K04441; EC 2.7.11.24]
* MAPK14 (101926770): mitogen-activated protein kinase 14 isoform X3 [K04441; EC 2.7.11.24]
* MAPK11 (102134421): mitogen-activated protein kinase 11 isoform X1 [K04441; EC 2.7.11.24]
* JUN (102126446): transcription factor Jun [K04448]
* CHUK (102115964): inhibitor of nuclear factor kappa-B kinase subunit alpha isoform X1 [K04467; EC 2.7.11.10]
* RHOA (101865630): transforming protein RhoA [K04513]
* ROCK1 (102140851): rho-associated protein kinase 1 isoform X1 [K04514; EC 2.7.11.39]
* IL1B (102119749): interleukin-1 beta [K04519]
* GNA13 (102127819): guanine nucleotide-binding protein subunit alpha-13 isoform X1 [K04639]
* TNFSF10 (101864918): tumor necrosis factor ligand superfamily member 10 [K04721]
* TNFRSF10B (102133727): tumor necrosis factor receptor superfamily member 10B isoform X1 [K04722]
* TNFRSF10A (102139560): tumor necrosis factor receptor superfamily member 10A [K04722]
* MYD88 (101866832): myeloid differentiation primary response protein MyD88 isoform X1 [K04729]
* IRAK1 (102134829): interleukin-1 receptor-associated kinase 1 isoform X1 [K04730; EC 2.7.11.1]
* IRAK4 (102140231): interleukin-1 receptor-associated kinase 4 isoform X1 [K04733; EC 2.7.11.1]
* NFKBIA (101867458): NF-kappa-B inhibitor alpha [K04734]
* RELA (101867324): transcription factor p65 isoform X1 [K04735]
* TIRAP (102121169): toll/interleukin-1 receptor domain-containing adapter protein isoform X2 [K05403]
* IL6 (102138971): interleukin-6 precursor [K05405]
* IL18 (102135101): interleukin-18 isoform X1 [K05482]
* BAIAP2 (101925068): BAR/IMD domain-containing adapter protein 2 isoform X1 [K05627]
* ACTG1 (101925802): actin, cytoplasmic 2 [K05692]
* 102118153: actin beta/gamma 1 [K05692]
* 102120642: actin, cytoskeletal 4-like [K05692]
* ACTB (102139853): actin, cytoplasmic 1 [K05692]
* 102145994: actin beta/gamma 1 [K05692]
* PTPN6 (102133910): tyrosine-protein phosphatase non-receptor type 6 isoform X2 [K05697; EC 3.1.3.48]
* TJP1 (102140934): tight junction protein 1 isoform X8 [K05701]
* FYN (102126878): tyrosine-protein kinase Fyn isoform X1 [K05703; EC 2.7.10.2]
* SRC (102116225): proto-oncogene tyrosine-protein kinase Src isoform X1 [K05704; EC 2.7.10.2]
* ITGB1 (102144610): integrin beta-1 isoform X3 [K05719]
* PAK3 (101866329): serine/threonine-protein kinase PAK 3 isoform X1 [K05733; EC 2.7.11.1]
* WASF2 (102120933): actin-binding protein WASF2 [K05748]
* CYFIP2 (101866430): cytoplasmic FMR1-interacting protein 2 isoform X3 [K05749]
* CYFIP1 (102115023): cytoplasmic FMR1-interacting protein 1 isoform X1 [K05749]
* NCKAP1L (102116235): nck-associated protein 1-like isoform X1 [K05750]
* NCKAP1 (102139495): nck-associated protein 1 isoform X1 [K05750]
* 102127530: chromosome 3 open reading frame 10 [K05752]
* BRK1 (123571795): protein BRICK1 [K05752]
* WASF1 (102143377): actin-binding protein WASF1 isoform X1 [K05753]
* ARPC5 (101866570): actin-related protein 2/3 complex subunit 5 [K05754]
* ARPC5L (101867382): actin-related protein 2/3 complex subunit 5-like protein isoform X1 [K05754]
* 102115869: actin-related protein 2/3 complex subunit 5-like [K05754]
* ARPC4 (102117320): actin-related protein 2/3 complex subunit 4 isoform X3 [K05755]
* ARPC3 (101925123): actin-related protein 2/3 complex subunit 3 [K05756]
* 102135583: actin-related protein 2/3 complex subunit 3-like [K05756]
* ARPC1A (101866811): actin-related protein 2/3 complex subunit 1A isoform X1 [K05757]
* ARPC1B (101926790): actin-related protein 2/3 complex subunit 1B [K05757]
* ARPC2 (102142497): actin-related protein 2/3 complex subunit 2 isoform X1 [K05758]
* WASF3 (102131834): actin-binding protein WASF3 isoform X1 [K06083]
* CLDN11 (101925295): claudin-11 [K06087]
* CLDN19 (102117783): claudin-19 isoform X1 [K06087]
* CLDN4 (102119565): claudin-4 [K06087]
* CLDN3 (102119947): claudin-3 [K06087]
* CLDN5 (102120702): LOW QUALITY PROTEIN: claudin-5 [K06087]
* CLDN25 (102122684): putative claudin-25 [K06087]
* CLDN12 (102123763): claudin-12 [K06087]
* CLDN23 (102124248): claudin-23 [K06087]
* CLDN18 (102126717): claudin-18 [K06087]
* CLDN34 (102128429): claudin-34 [K06087]
* CLDN8 (102129287): claudin-8 [K06087]
* CLDN17 (102129924): claudin-17 [K06087]
* CLDN20 (102130343): claudin-20 [K06087]
* 102131262: putative claudin-24 [K06087]
* CLDN22 (102131666): claudin-22 [K06087]
* CLDN10 (102131971): claudin-10 isoform X1 [K06087]
* CLDN16 (102135616): claudin-16 isoform X1 [K06087]
* CLDN1 (102136275): claudin-1 [K06087]
* CLDN14 (102137709): claudin-14 [K06087]
* CLDN9 (102139977): claudin-9 [K06087]
* CLDN6 (102140361): claudin-6 [K06087]
* CLDN7 (102145576): claudin-7 [K06087]
* CLDN2 (102145924): claudin-2 [K06087]
* CLDN15 (135970094): claudin-15 [K06087]
* OCLN (102126920): occludin isoform X1 [K06088]
* HCLS1 (101925187): hematopoietic lineage cell-specific protein isoform X1 [K06106]
* CTTN (101925222): src substrate cortactin isoform X1 [K06106]
* ABCF2 (102121745): ATP-binding cassette, subfamily F, member 2 [K06185]
* FCGR2A (102143568): low affinity immunoglobulin gamma Fc region receptor II-a isoform X1 [K06472]
* ABL1 (102115803): tyrosine-protein kinase ABL1 isoform X1 [K06619; EC 2.7.10.2]
* 102118733: putative V-set and immunoglobulin domain-containing-like protein IGHV4OR15-8 [K06856]
* 102122532: immunoglobulin heavy variable 4-4 [K06856]
* 102124047: uncharacterized protein LOC102124047 [K06856]
* 102124737: putative V-set and immunoglobulin domain-containing-like protein IGHV4OR15-8 [K06856]
* 102125506: putative V-set and immunoglobulin domain-containing-like protein IGHV4OR15-8 [K06856]
* 102127638: putative V-set and immunoglobulin domain-containing-like protein IGHV4OR15-8 [K06856]
* 102128954: putative V-set and immunoglobulin domain-containing-like protein IGHV4OR15-8 [K06856]
* 102129333: putative V-set and immunoglobulin domain-containing-like protein IGHV4OR15-8 [K06856]
* 102132406: putative V-set and immunoglobulin domain-containing-like protein IGHV4OR15-8 [K06856]
* 102135686: putative V-set and immunoglobulin domain-containing-like protein IGHV4OR15-8 [K06856]
* 102136084: uncharacterized LOC102136084 [K06856]
* 102136483: uncharacterized LOC102136483 [K06856]
* 102136874: putative V-set and immunoglobulin domain-containing-like protein IGHV4OR15-8 [K06856]
* 102137633: putative V-set and immunoglobulin domain-containing-like protein IGHV4OR15-8 [K06856]
* 102139130: putative V-set and immunoglobulin domain-containing-like protein IGHV4OR15-8 [K06856]
* 102140263: uncharacterized LOC102140263 [K06856]
* 102141453: uncharacterized LOC102141453 [K06856]
* 107128638: immunoglobulin heavy chain [K06856]
* 107130290: uncharacterized protein LOC107130290 [K06856]
* 123574606: uncharacterized protein LOC123574606 [K06856]
* 135971582: immunoglobulin heavy chain [K06856]
* IKBKB (102146604): inhibitor of nuclear factor kappa-B kinase subunit beta isoform X1 [K07209; EC 2.7.11.10]
* IKBKG (102115368): NF-kappa-B essential modulator isoform X1 [K07210]
* 135964355: NF-kappa-B essential modulator isoform X1 [K07210]
* PTPN11 (102129572): tyrosine-protein phosphatase non-receptor type 11 isoform X2 [K07293; EC 3.1.3.48]
* NCK1 (102120560): NCK adaptor protein 1 [K07365]
* TUBA1A (101865772): tubulin alpha-1A chain isoform X2 [K07374]
* TUBA8 (101867105): tubulin alpha-8 chain isoform X2 [K07374]
* TUBA1B (101867500): tubulin alpha-1B chain [K07374]
* TUBA3E (101925452): tubulin alpha-3E chain [K07374]
* TUBA4A (101926805): tubulin alpha-4A chain isoform X1 [K07374]
* 102121218: tubulin alpha-3 chain [K07374]
* TUBA1C (102128802): tubulin alpha-1C chain isoform X2 [K07374]
* TUBAL3 (102145991): tubulin alpha chain-like 3 [K07374]
* TUBB4B (101866438): tubulin beta-4B chain [K07375]
* 101866604: tubulin beta-2B chain [K07375]
* TUBB (101925816): tubulin beta chain isoform X1 [K07375]
* TUBB3 (101925940): tubulin beta-3 chain [K07375]
* TUBB2A (102114855): tubulin beta-2A chain [K07375]
* TUBB6 (102116211): tubulin beta-6 chain isoform X1 [K07375]
* TUBB1 (102118944): tubulin beta-1 chain [K07375]
* 102123543: LOW QUALITY PROTEIN: tubulin beta-8 chain-like [K07375]
* 102125060: tubulin beta chain-like [K07375]
* TUBB4A (102129286): tubulin beta-4A chain [K07375]
* 102131065: uncharacterized protein LOC102131065 [K07375]
* 102137566: tubulin beta-8 chain [K07375]
* 102139269: tubulin beta-8 chain [K07375]
* 123569396: tubulin beta-4B chain isoform X1 [K07375]
* 135964855: tubulin beta [K07375]
* 135969579: tubulin beta [K07375]
* 135970856: tubulin beta [K07375]
* ARHGEF12 (102118758): rho guanine nucleotide exchange factor 12 isoform X1 [K07532]
* RAB1A (102118605): ras-related protein Rab-1A isoform X1 [K07874]
* 102128653: LOW QUALITY PROTEIN: ras-related protein Rab-1A-like [K07874]
* ARF1 (101926228): ADP-ribosylation factor 1 isoform X1 [K07937]
* 102115409: ADP-ribosylation factor 1-like [K07937]
* 102145963: ADP-ribosylation factor 1-like [K07937]
* ARF6 (102132075): ADP-ribosylation factor 6 [K07941]
* EZR (102146291): ezrin isoform X1 [K08007]
* LPAR5 (102146767): lysophosphatidic acid receptor 5 [K08390]
* 102117102: cytochrome c [K08738]
* CYCS (102120205): cytochrome c [K08738]
* 102120841: cytochrome c [K08738]
* 102123704: cytochrome c [K08738]
* 102125088: cytochrome c [K08738]
* 102127614: cytochrome c [K08738]
* 102136392: cytochrome c [K08738]
* 102141866: cytochrome c [K08738]
* 107127908: cytochrome c [K08738]
* 107130218: cytochrome c [K08738]
* CXCL8 (102127272): interleukin-8 [K10030]
* TLR4 (102136906): toll-like receptor 4 isoform X1 [K10160]
* TLR5 (102118010): toll-like receptor 5 [K10168]
* MYH9 (102117220): myosin-9 [K10352]
* MYH14 (102120583): myosin-14 isoform X1 [K10352]
* MYH11 (102129058): myosin-11 isoform X3 [K10352]
* MYH10 (102130281): myosin-10 isoform X1 [K10352]
* MYO1B (101865091): unconventional myosin-Ib isoform X1 [K10356]
* MYO1C (101867130): unconventional myosin-Ic isoform X1 [K10356]
* MYO1H (101867307): unconventional myosin-Ih isoform X1 [K10356]
* MYO1G (102114840): unconventional myosin-Ig [K10356]
* MYO1A (102116998): unconventional myosin-Ia isoform X1 [K10356]
* MYO1D (102130540): unconventional myosin-Id isoform X1 [K10356]
* MYO1E (102130659): unconventional myosin-Ie [K10356]
* MYO1F (102143753): unconventional myosin-If [K10356]
* MYO5A (101926463): unconventional myosin-Va isoform X1 [K10357]
* MYO5B (102125938): unconventional myosin-Vb isoform X1 [K10357]
* MYO5C (102127160): unconventional myosin-Vc isoform X4 [K10357]
* MYO6 (101865607): unconventional myosin-VI [K10358]
* NUCLEOLIN (101865794): nucleolin [K11294]
* ARHGEF1 (102143411): rho guanine nucleotide exchange factor 1 isoform X5 [K12330]
* ARHGEF11 (102122452): rho guanine nucleotide exchange factor 11 isoform X1 [K12331]
* MYO10 (101867479): myosin X [K12559]
* ARHGEF2 (102131561): rho guanine nucleotide exchange factor 2 isoform X1 [K12791]
* TAB3 (102138493): TGF-beta-activated kinase 1 and MAP3K7-binding protein 3 isoform X3 [K12793]
* PYCARD (102144771): apoptosis-associated speck-like protein containing a CARD [K12799]
* NLRP3 (102142532): NACHT, LRR and PYD domains-containing protein 3 [K12800]
* NAIP (102128965): baculoviral IAP repeat-containing protein 1 isoform X1 [K12807]
* NHERF1 (101926883): sodium/hydrogen exchange regulatory cofactor NHE-RF1 [K13365]
* SEC24C (102114804): protein transport protein Sec24C isoform X1 [K14007]
* SEC24B (102115138): protein transport protein Sec24B isoform X1 [K14007]
* SEC24A (102118492): protein transport protein Sec24A isoform X1 [K14007]
* SEC24D (102134204): protein transport protein Sec24D isoform X1 [K14007]
* BAK1 (102142357): bcl-2 homologous antagonist/killer isoform X1 [K14021]
* ACTR2 (102117163): actin-related protein 2 [K17260]
* ROCK2 (102133054): rho-associated protein kinase 2 isoform X3 [K17388; EC 2.7.11.39]
* CYTH1 (102123206): cytohesin-1 isoform X2 [K18441]
* CYTH4 (102136691): cytohesin-4 [K18441]
* CYTH2 (102145146): cytohesin-2 isoform X1 [K18441]
* CYTH3 (102147001): cytohesin-3 isoform X1 [K18441]
* ACTR3B (102134164): actin-related protein 3B isoform X1 [K18584]
* ACTR3 (102146785): actin-related protein 3 [K18584]
* WIPF1 (102117482): WAS/WASL-interacting protein family member 1 [K19475]
* WIPF3 (102118053): WAS/WASL-interacting protein family member 3 [K19475]
* WIPF2 (102130156): WAS/WASL-interacting protein family member 2 isoform X1 [K19475]
* NCK2 (102135959): NCK adaptor protein 2 [K19862]
* BAIAP2L1 (102123363): brain-specific angiogenesis inhibitor 1-associated protein 2-like protein 1 isoform X1 [K20127]
* TMED10 (101865940): transmembrane emp24 domain-containing protein 10 [K20352]
* TMBIM6 (101865811): Bax inhibitor 1 [K21889]
* NLRP4 (102142967): NACHT, LRR and PYD domains-containing protein 4 [K22265]
* WASL (101866800): actin nucleation-promoting factor WASL [K23612]
* ABI1 (102130304): abl interactor 1 [K23649]

The pathway described above: Pathogenic Escherichia coli infection - Macaca fascicularis (crab-eating macaque)
KEGG pathway mcf05130
Class: Human Diseases > Infectious disease: bacterial

Enteropathogenic E. coli (EPEC) and enterohemorrhagic E. coli (EHEC) are closely related pathogenic strains of Escherichia coli. The hallmark of EPEC/EHEC infections is induction of attaching and effacing (A/E) lesions that damage intestinal epithelial cells. The capacity to form A/E lesions is encoded mainly by the locus of enterocyte effacement (LEE) pathogenicity island. Tir, Map, EspF, EspG are known LEE-encoded effector proteins secreted via the type III secretion system, which is also LEE-encoded, into the host cell. EPEC and EHEC Tir's link the extracellular bacterium to the cell cytoskeleton. Map and EspF are involved in mitochondrion membrane permeabilization. EspG interacts with tubulins and stimulates microtubule destabilization. LEE-encoded adhesin or intimin (Eae) is exported via the general secretory pathway to the periplasm, where it is inserted into the outer membrane. In addition to Tir, two potential host cell-carried intimin receptors, beta1 integrin (ITGB1) and nucleolin (NCL), have so far been identified. The distinguishing feature of EHEC is the elaboration of Shiga-like toxin (Stx). Stx cleaves ribosomal RNA, thereby disrupting protein synthesis and killing the intoxicated epithelial or endothelial cells.
